# Multi-process regulation > circadian clock system > morning element regulation > repression factor (CHE)

Organism: Oropetium thomaeum
Source: MapMan bin assignment (PLAZA 5.0)

Genes assigned to this bin (1):
- Ot_Chr1_g04730

Identifier: 27.1.5.3
Parent bin: Multi-process regulation > circadian clock system > morning element regulation
